Glycogen biosynthesis in Mycolicibacterium chubuense NBB4

Class: Glycan biosynthesis. Proteins placed by automatic annotation (unreviewed entries).

Member: glucose-1-phosphate adenylyltransferase (EC 2.7.7.27). Genes: glgC (Mycch_3906, I4BMX4)
  alpha-D-glucose 1-phosphate + ATP + H(+) = ADP-alpha-D-glucose + diphosphate [RHEA:12120]
Member: maltokinase (EC 2.7.1.175). Genes: Mycch_5078 (I4BR57)
  D-maltose + ATP = alpha-maltose 1-phosphate + ADP + H(+) [RHEA:31915]
Other members. Genes: glgB (Mycch_3747, I4BMH1)
